# Solute transport > carrier-mediated transport > APC superfamily

Organism: Gossypium hirsutum
Source: MapMan bin assignment (PLAZA 5.0)

Solute transport > carrier-mediated transport > APC superfamily > SulP family (43):
- Gohir.A01G151436
- Gohir.A02G121700
- Gohir.A03G172400
- Gohir.A05G022200
- Gohir.A05G128366
- Gohir.A05G229600
- Gohir.A05G229700
- Gohir.A05G351300
- Gohir.A06G038200
- Gohir.A06G048400
- Gohir.A06G048500
- Gohir.A07G007400
- Gohir.A07G025900
- Gohir.A07G025950
- Gohir.A10G078000
- Gohir.A10G085800
- Gohir.A10G115900
- Gohir.A10G211400
- Gohir.A11G125200
- Gohir.A12G003300
- Gohir.A12G150650
- Gohir.A13G066001
- Gohir.D01G144800
- Gohir.D02G195600
- Gohir.D03G064200
- Gohir.D04G061400
- Gohir.D05G023700
- Gohir.D05G128800
- Gohir.D05G231800
- Gohir.D05G231900
- Gohir.D06G039700
- Gohir.D06G039800
- Gohir.D06G048400
- Gohir.D07G029700
- Gohir.D07G029800
- Gohir.D10G073600
- Gohir.D10G102700
- Gohir.D10G150600
- Gohir.D10G219600
- Gohir.D11G130400
- Gohir.D12G003000
- Gohir.D12G154400
- Gohir.D13G055300

Solute transport > carrier-mediated transport > APC superfamily > metal cation transporter (NRAMP) (13):
- Gohir.A02G154400
- Gohir.A05G119700
- Gohir.A05G207200
- Gohir.A05G237200
- Gohir.A06G046600
- Gohir.A11G218900
- Gohir.D03G026100
- Gohir.D05G120700
- Gohir.D05G210600
- Gohir.D05G239300
- Gohir.D06G047000
- Gohir.D11G204800
- Gohir.D12G072300

Solute transport > carrier-mediated transport > APC superfamily > potassium cation transporter (HAK/KUP/KT) (48):
Gohir.A02G103900 Gohir.A01G180400 Gohir.D12G271000 Gohir.A11G115950 Gohir.D01G080500 Gohir.A09G025600 Gohir.A04G135000 Gohir.A11G252533 Gohir.A05G403800 Gohir.D12G046600 Gohir.D08G218600 Gohir.D11G121100 Gohir.D01G133100 Gohir.A01G180550 Gohir.D01G171300 Gohir.D04G154800 Gohir.D09G025000 Gohir.D04G053900 Gohir.D03G079800 Gohir.A03G217550 Gohir.A05G360300 Gohir.A05G277700 Gohir.A12G009900 Gohir.A10G047300 Gohir.A01G141600
Gohir.D04G073200 Gohir.A04G113500 Gohir.A11G062300 Gohir.A12G015100 Gohir.D01G135700 Gohir.D04G178150 Gohir.A09G025700 Gohir.D04G012000 Gohir.A01G144700 Gohir.D11G262500 Gohir.A12G047800 Gohir.A12G270600 Gohir.D10G048600 Gohir.D01G171600 Gohir.A01G096200 Gohir.D02G239600 Gohir.D12G009900 Gohir.A08G201400 Gohir.D05G279300 Gohir.A05G333300 Gohir.A05G318000 Gohir.D12G015500 Gohir.D05G320000

Solute transport > carrier-mediated transport > APC superfamily > NCS-1 family (4):
Gohir.D09G139600, Gohir.D09G139500, Gohir.A09G143300, Gohir.A09G143500

Solute transport > carrier-mediated transport > APC superfamily > NCS-2 family (41):
- Gohir.A04G134600
- Gohir.A05G402300
- Gohir.A02G004500
- Gohir.D12G019600
- Gohir.A03G181800
- Gohir.A05G154200
- Gohir.D03G104200
- Gohir.D05G263150
- Gohir.A11G050401
- Gohir.A03G062500
- Gohir.A03G061800
- Gohir.A10G180600
- Gohir.A12G276320
- Gohir.A05G293500
- Gohir.A03G142000
- Gohir.D04G177800
- Gohir.D11G053700
- Gohir.A07G083100
- Gohir.D06G013600
- Gohir.D07G058200
- Gohir.D02G165325
- Gohir.A12G019400
- Gohir.A06G015500
- Gohir.D12G277000
- Gohir.D05G202600
- Gohir.D10G187400
- Gohir.D05G157100
- Gohir.D04G013200
- Gohir.D02G004850
- Gohir.D10G036700
- Gohir.A11G153200
- Gohir.D02G203500
- Gohir.A07G107500
- Gohir.D11G159900
- Gohir.D07G089200
- Gohir.A07G053800
- Gohir.A05G199600
- Gohir.D03G103600
- Gohir.A10G036000
- Gohir.D05G294100
- Gohir.D07G111500

Solute transport > carrier-mediated transport > APC superfamily > AAAP family (137):
Gohir.A01G125000, Gohir.A01G165900, Gohir.A01G167100, Gohir.A01G172300, Gohir.A01G172400, Gohir.A01G190400, Gohir.A01G191600, Gohir.A01G199300, Gohir.A01G226300, Gohir.A02G080000, Gohir.A02G102100, Gohir.A02G109800, Gohir.A02G112714, Gohir.A02G123200, Gohir.A02G178500, Gohir.A03G128900, Gohir.A03G171000, Gohir.A03G204200, Gohir.A04G002100, Gohir.A04G083400, Gohir.A04G089200, Gohir.A05G199200, Gohir.A05G214400, Gohir.A05G237700, Gohir.A05G264000,
Gohir.A05G294300, Gohir.A05G303400, Gohir.A05G329000, Gohir.A05G332300, Gohir.A05G341000, Gohir.A05G366200, Gohir.A05G366500, Gohir.A05G381600, Gohir.A05G394000, Gohir.A06G015300, Gohir.A06G026600, Gohir.A06G028000, Gohir.A06G042000, Gohir.A06G159300, Gohir.A06G159400, Gohir.A06G165200, Gohir.A07G177500, Gohir.A07G226100, Gohir.A07G226200, Gohir.A09G006500, Gohir.A09G016000, Gohir.A09G033600, Gohir.A09G092300, Gohir.A09G131700, Gohir.A09G154400,
Gohir.A09G164200, Gohir.A10G122000, Gohir.A10G204200, Gohir.A10G228300, Gohir.A10G233900, Gohir.A11G035600, Gohir.A11G069500, Gohir.A11G160800, Gohir.A12G056800, Gohir.A12G235000, Gohir.A13G015900, Gohir.A13G048000, Gohir.A13G052401, Gohir.A13G053456, Gohir.A13G065100, Gohir.A13G074900, Gohir.A13G129200, Gohir.A13G129400, Gohir.D01G112500, Gohir.D01G157100, Gohir.D01G158200, Gohir.D01G163300, Gohir.D01G163400, Gohir.D01G179400, Gohir.D01G189400,
Gohir.D01G215900, Gohir.D02G087840, Gohir.D02G087880, Gohir.D02G152700, Gohir.D02G194200, Gohir.D02G225500, Gohir.D02G228300, Gohir.D03G001300, Gohir.D03G060602, Gohir.D03G069402, Gohir.D03G074600, Gohir.D03G082300, Gohir.D04G020800, Gohir.D04G033700, Gohir.D04G048600, Gohir.D04G048800, Gohir.D04G067100, Gohir.D04G071000, Gohir.D04G079200, Gohir.D04G122100, Gohir.D04G129401, Gohir.D05G202000, Gohir.D05G217700, Gohir.D05G239700, Gohir.D05G266200,
Gohir.D05G294800, Gohir.D05G302500, Gohir.D05G387200, Gohir.D06G013400, Gohir.D06G023900, Gohir.D06G025500, Gohir.D06G043000, Gohir.D06G165200, Gohir.D06G165300, Gohir.D07G185500, Gohir.D07G215900, Gohir.D07G233300, Gohir.D07G233400, Gohir.D09G005700, Gohir.D09G014700, Gohir.D09G034200, Gohir.D09G092200, Gohir.D09G092400, Gohir.D09G127900, Gohir.D09G150050, Gohir.D09G159800, Gohir.D10G144000, Gohir.D10G212100, Gohir.D10G242300, Gohir.D10G246200,
Gohir.D11G039200, Gohir.D11G073500, Gohir.D11G167100, Gohir.D12G056200, Gohir.D12G236100, Gohir.D13G017000, Gohir.D13G046400, Gohir.D13G056600, Gohir.D13G070200, Gohir.D13G075100, Gohir.D13G132400, Gohir.D13G132601

Solute transport > carrier-mediated transport > APC superfamily > APC family (46):
Gohir.A13G163800, Gohir.D12G215100, Gohir.A10G197600, Gohir.D04G138900, Gohir.D11G241700, Gohir.D11G027600, Gohir.A11G229900, Gohir.A09G006000, Gohir.D12G048200, Gohir.D08G182900, Gohir.A04G099600, Gohir.A11G029100, Gohir.A10G067600, Gohir.A04G134400, Gohir.D08G089500, Gohir.D08G159300, Gohir.A08G079700, Gohir.A06G103000, Gohir.A08G163000, Gohir.A08G138100, Gohir.A04G118900, Gohir.D13G010600, Gohir.D04G168400, Gohir.D02G238000, Gohir.A05G000400,
Gohir.A13G151800, Gohir.D12G007400, Gohir.D06G111432, Gohir.D02G239000, Gohir.D01G131000, Gohir.A03G216400, Gohir.D10G204700, Gohir.A04G131800, Gohir.D06G111366, Gohir.A12G049800, Gohir.D05G000600, Gohir.D11G241600, Gohir.D04G177600, Gohir.A12G212600, Gohir.D09G005100, Gohir.D10G107000, Gohir.A11G229800, Gohir.D13G156200, Gohir.D13G166700, Gohir.A13G009700, Gohir.D04G160600

Solute transport > carrier-mediated transport > APC superfamily > borate transporter (BOR) (24):
Gohir.A11G001000, Gohir.A12G122300, Gohir.D06G193600, Gohir.A03G096400, Gohir.A06G187400, Gohir.D08G142100, Gohir.A05G009500, Gohir.D09G242500, Gohir.D10G183301, Gohir.D08G257500, Gohir.A09G241800, Gohir.D10G183200, Gohir.D06G199900, Gohir.D12G126000, Gohir.D05G270880, Gohir.D02G062400, Gohir.D02G117700, Gohir.A06G191500, Gohir.D05G270840, Gohir.D05G010200, Gohir.A02G086200, Gohir.D11G000600, Gohir.A10G176500, Gohir.A08G236900

Solute transport > carrier-mediated transport > APC superfamily > proton:urea symporter (DUR) (2):
- Gohir.A03G179800
- Gohir.D02G202952

Solute transport > carrier-mediated transport > APC superfamily > aromatic amino acid transporter (HAAAP) (6):
- Gohir.D09G106200
- Gohir.D11G249701
- Gohir.A09G109701
- Gohir.A13G024000
- Gohir.D13G022900
- Gohir.A11G240300

Solute transport > carrier-mediated transport > APC superfamily > cation:chloride co-transporter (CCC) (5):
- Gohir.A12G045566
- Gohir.D02G239100
- Gohir.D02G238100
- Gohir.D12G044700
- Gohir.A03G216500

Identifier: 24.2.3
Parent bin: Solute transport > carrier-mediated transport
Child terms with annotated genes: Solute transport > carrier-mediated transport > APC superfamily > SulP family (43); Solute transport > carrier-mediated transport > APC superfamily > metal cation transporter (NRAMP) (13); Solute transport > carrier-mediated transport > APC superfamily > potassium cation transporter (HAK/KUP/KT) (48); Solute transport > carrier-mediated transport > APC superfamily > NCS-1 family (4); Solute transport > carrier-mediated transport > APC superfamily > NCS-2 family (41); Solute transport > carrier-mediated transport > APC superfamily > AAAP family (137); Solute transport > carrier-mediated transport > APC superfamily > APC family (46); Solute transport > carrier-mediated transport > APC superfamily > borate transporter (BOR) (24); Solute transport > carrier-mediated transport > APC superfamily > proton:urea symporter (DUR) (2); Solute transport > carrier-mediated transport > APC superfamily > aromatic amino acid transporter (HAAAP) (6); Solute transport > carrier-mediated transport > APC superfamily > cation:chloride co-transporter (CCC) (5)
